Pathway: Glycolysis / Gluconeogenesis - Acaryochloris marina
KEGG pathway amr00010
Organism: Acaryochloris marina (Prokaryotes > Bacteria > Cyanobacteriota > Acaryochloris)
Genes are placed on KEGG's reference pathway by orthology. The organism may not use every step.
Class: Metabolism > Carbohydrate metabolism

Glycolysis is the process of converting glucose into pyruvate and generating small amounts of ATP (energy) and NADH (reducing power). It is a central pathway that produces important precursor metabolites: six-carbon compounds of glucose-6P and fructose-6P and three-carbon compounds of glycerone-P, glyceraldehyde-3P, glycerate-3P, phosphoenolpyruvate, and pyruvate. Acetyl-CoA, another important precursor metabolite, is produced by oxidative decarboxylation of pyruvate. When the enzyme genes of this pathway are examined in completely sequenced genomes, the reaction steps of three-carbon compounds from glycerone-P to pyruvate form a conserved core module, which is found in almost all organisms and which sometimes contains operon structures in bacterial genomes. Gluconeogenesis is a synthesis pathway of glucose from noncarbohydrate precursors. It is essentially a reversal of glycolysis with minor variations of alternative paths.

Glycolysis (Embden-Meyerhof pathway), glucose => pyruvate (module M00001, complete in this genome)
(1) alpha-D-Glucose => alpha-D-Glucose 6-phosphate. ATP + alpha-D-Glucose <=> ADP + alpha-D-Glucose 6-phosphate (R01786, EC 2.7.1.2). Catalysed by glucokinase: glk (AM1_0140); glucokinase: AM1_2913. Alternatively: Polyphosphate + alpha-D-Glucose <=> Polyphosphate + alpha-D-Glucose 6-phosphate (R02189, EC 2.7.1.63). Catalysed by polyphosphate glucokinase: ppgK (AM1_3815).
(2) alpha-D-Glucose 6-phosphate <=> D-Fructose 6-phosphate (R13199, EC 5.3.1.9). Catalysed by glucose-6-phosphate isomerase: pgi (AM1_4272); transaldolase / glucose-6-phosphate isomerase: tal (AM1_6318).
(3) D-Fructose 6-phosphate => D-Fructose 1,6-bisphosphate. ATP + D-Fructose 6-phosphate <=> ADP + D-Fructose 1,6-bisphosphate (R00756, EC 2.7.1.11). Catalysed by ATP-dependent phosphofructokinase / diphosphate-dependent phosphofructokinase: pfkA (AM1_3947), pfkA (AM1_D0143).
(4) D-Fructose 1,6-bisphosphate <=> Glycerone phosphate + D-Glyceraldehyde 3-phosphate (R01068, EC 4.1.2.13). Catalysed by fructose-bisphosphate aldolase, class I: AM1_3372; fructose-bisphosphate aldolase, class II: fba (AM1_1506).
(5) Glycerone phosphate <=> D-Glyceraldehyde 3-phosphate. D-Glyceraldehyde 3-phosphate <=> Glycerone phosphate (R01015, EC 5.3.1.1). Catalysed by triosephosphate isomerase (TIM): tpiA (AM1_4389).
(6) D-Glyceraldehyde 3-phosphate <=> 3-Phospho-D-glyceroyl phosphate. D-Glyceraldehyde 3-phosphate + Orthophosphate + NAD+ <=> 3-Phospho-D-glyceroyl phosphate + NADH + H+ (R01061, EC 1.2.1.12, 1.2.1.59). Catalysed by glyceraldehyde 3-phosphate dehydrogenase (phosphorylating): gapA (AM1_0949); glyceraldehyde-3-phosphate dehydrogenase (NAD(P)+) (phosphorylating): gapA (AM1_4369). Alternatively: D-Glyceraldehyde 3-phosphate + Orthophosphate + NADP+ <=> 3-Phospho-D-glyceroyl phosphate + NADPH + H+ (R01063, EC 1.2.1.59). Catalysed by glyceraldehyde-3-phosphate dehydrogenase (NAD(P)+) (phosphorylating): gapA.
(7) 3-Phospho-D-glyceroyl phosphate <=> 3-Phospho-D-glycerate. ATP + 3-Phospho-D-glycerate <=> ADP + 3-Phospho-D-glyceroyl phosphate (R01512, EC 2.7.2.3). Catalysed by phosphoglycerate kinase: pgk (AM1_0637).
(8) 3-Phospho-D-glycerate <=> 2-Phospho-D-glycerate. 2-Phospho-D-glycerate <=> 3-Phospho-D-glycerate (R01518, EC 5.4.2.12). Catalysed by 2,3-bisphosphoglycerate-independent phosphoglycerate mutase: gpmI (AM1_1643).
(9) 2-Phospho-D-glycerate <=> Phosphoenolpyruvate. 2-Phospho-D-glycerate <=> Phosphoenolpyruvate + H2O (R00658, EC 4.2.1.11). Catalysed by enolase 1/2/3: eno (AM1_3978).
(10) Phosphoenolpyruvate => Pyruvate. ATP + Pyruvate <=> ADP + Phosphoenolpyruvate (R00200, EC 2.7.1.40). Catalysed by pyruvate kinase: pykF (AM1_0950), AM1_0444, pykF (AM1_3315).

Pyruvate oxidation, pyruvate => acetyl-CoA (module M00307, complete in this genome)
(1) Pyruvate + Thiamin diphosphate => 2-(alpha-Hydroxyethyl)thiamine diphosphate. Pyruvate + Thiamin diphosphate <=> 2-(alpha-Hydroxyethyl)thiamine diphosphate + CO2 (R00014, EC 1.2.4.1). Catalysed by pyruvate dehydrogenase E1 component subunit alpha: pdhA (AM1_1352); pyruvate dehydrogenase E1 component subunit beta: pdhB (AM1_0696).
(2) 2-(alpha-Hydroxyethyl)thiamine diphosphate + Enzyme N6-(lipoyl)lysine <=> [Dihydrolipoyllysine-residue acetyltransferase] S-acetyldihydrolipoyllysine + Thiamin diphosphate (R03270, EC 1.2.4.1). Catalysed by pyruvate dehydrogenase E1 component subunit alpha: pdhA; pyruvate dehydrogenase E1 component subunit beta: pdhB.
(3) [Dihydrolipoyllysine-residue acetyltransferase] S-acetyldihydrolipoyllysine <=> Acetyl-CoA + Enzyme N6-(dihydrolipoyl)lysine. Acetyl-CoA + Enzyme N6-(dihydrolipoyl)lysine <=> CoA + [Dihydrolipoyllysine-residue acetyltransferase] S-acetyldihydrolipoyllysine (R02569, EC 2.3.1.12). Catalysed by pyruvate dehydrogenase E2 component (dihydrolipoyllysine-residue acetyltransferase): AM1_3571.
- Alternative to steps 1-3: Pyruvate => Acetyl-CoA. Pyruvate + CoA + NAD+ <=> Acetyl-CoA + CO2 + NADH + H+ (R00209, EC 1.2.1.104). Catalysed by pyruvate dehydrogenase E1 component subunit alpha: pdhA; pyruvate dehydrogenase E1 component subunit beta: pdhB; dihydrolipoyl dehydrogenase: lpdA (AM1_4361); pyruvate dehydrogenase E2 component (dihydrolipoyllysine-residue acetyltransferase): AM1_3571. Alternatively: 2 Reduced ferredoxin + Acetyl-CoA + CO2 + 2 H+ <=> 2 Oxidized ferredoxin + Pyruvate + CoA (R01196, EC 1.2.7.1). Catalysed by pyruvate-ferredoxin/flavodoxin oxidoreductase: nifJ (AM1_D0258). Alternatively: Pyruvate + CoA + Oxidized flavodoxin <=> Acetyl-CoA + CO2 + Reduced flavodoxin (R10866, EC 1.2.8.1). Catalysed by pyruvate-ferredoxin/flavodoxin oxidoreductase: nifJ.
(4) Enzyme N6-(dihydrolipoyl)lysine <=> Enzyme N6-(lipoyl)lysine. Enzyme N6-(dihydrolipoyl)lysine + NAD+ <=> Enzyme N6-(lipoyl)lysine + NADH + H+ (R07618, EC 1.8.1.4). Catalysed by dihydrolipoyl dehydrogenase: lpdA.

Further reactions
- D-Fructose 1,6-bisphosphate => D-Fructose 6-phosphate. D-Fructose 1,6-bisphosphate + H2O <=> D-Fructose 6-phosphate + Orthophosphate (R00762, EC 3.1.3.11). Catalysed by fructose-1,6-bisphosphatase I: fbp (AM1_6321), fbp (AM1_2875); fructose-1,6-bisphosphatase II / sedoheptulose-1,7-bisphosphatase: glpX (AM1_2283), glpX (AM1_5758).
- beta-D-Glucose => beta-D-Glucose 6-phosphate. ATP + beta-D-Glucose <=> ADP + beta-D-Glucose 6-phosphate (R01600, EC 2.7.1.2). Catalysed by glucokinase: glk; glucokinase: AM1_2913.
- beta-D-Glucose => beta-D-Glucose 6-phosphate. Polyphosphate + beta-D-Glucose <=> Polyphosphate + beta-D-Glucose 6-phosphate (R02187, EC 2.7.1.63). Catalysed by polyphosphate glucokinase: ppgK.
- alpha-D-Glucose 6-phosphate <=> beta-D-Glucose 6-phosphate (R02739, EC 5.1.3.15, 5.3.1.9). Catalysed by glucose-6-phosphate 1-epimerase: AM1_5101; glucose-6-phosphate isomerase: pgi; transaldolase / glucose-6-phosphate isomerase: tal.
- alpha-D-Glucose 6-phosphate <=> beta-D-Fructose 6-phosphate (R02740, EC 5.3.1.9). Catalysed by glucose-6-phosphate isomerase: pgi; transaldolase / glucose-6-phosphate isomerase: tal.
- D-Fructose 6-phosphate <=> D-Fructose 1,6-bisphosphate. Diphosphate + D-Fructose 6-phosphate <=> Orthophosphate + D-Fructose 1,6-bisphosphate (R00764, EC 2.7.1.90). Catalysed by ATP-dependent phosphofructokinase / diphosphate-dependent phosphofructokinase: pfkA.
- Pyruvate <=> Phosphoenolpyruvate. ATP + Pyruvate + H2O <=> AMP + Phosphoenolpyruvate + Orthophosphate (R00199, EC 2.7.9.2). Catalysed by pyruvate, water dikinase: ppsA (AM1_0440), AM1_2347, ppsA (AM1_D0156), ppsA (AM1_1645).
- Acetate => Acetyl-CoA. ATP + Acetate + CoA <=> AMP + Diphosphate + Acetyl-CoA (R00235, EC 6.2.1.1). Catalysed by acetyl-CoA synthetase: acsA (AM1_2748).
- Acetaldehyde <=> Acetate. Acetaldehyde + NAD+ + H2O <=> Acetate + NADH + H+ (R00710, EC 1.2.1.3). Catalysed by aldehyde dehydrogenase (NAD+): AM1_3110, AM1_1336.
- (S)-Lactate <=> Pyruvate. (S)-Lactate + NAD+ <=> Pyruvate + NADH + H+ (R00703, EC 1.1.1.27). Catalysed by L-lactate dehydrogenase: ldh (AM1_5026).
- Ethanol <=> Acetaldehyde. Ethanol + NADP+ <=> Acetaldehyde + NADPH + H+ (R00746, EC 1.1.1.2). Catalysed by alcohol/geraniol dehydrogenase (NADP+): AM1_4818.
- Ethanol <=> Acetaldehyde. Ethanol + NAD+ <=> Acetaldehyde + NADH + H+ (R00754, EC 1.1.1.1). Catalysed by S-(hydroxymethyl)glutathione dehydrogenase / alcohol dehydrogenase: AM1_2463; acetaldehyde dehydrogenase / alcohol dehydrogenase: AM1_0442; alcohol dehydrogenase, propanol-preferring: AM1_D0148.
- D-Glucose 1-phosphate <=> alpha-D-Glucose 6-phosphate (R00959, EC 5.4.2.2). Catalysed by phosphoglucomutase: AM1_5123.

Modules complete in this genome
- Glycolysis, core module involving three-carbon compounds (M00002)
- Glycolysis (Embden-Meyerhof pathway), glucose => pyruvate (M00001)
- Pyruvate oxidation, pyruvate => acetyl-CoA (M00307)
